Polycomb repressive complex - Auxenochlorella protothecoides
KEGG pathway apro03083
Organism: Auxenochlorella protothecoides (Eukaryotes > Plants > Green algae > Trebouxiophyceae)
Projected from a reference pathway through KEGG orthologs, so not all of it need apply to this organism.
Class: Genetic Information Processing > Chromosome

[Genes]
  F751_2937: Polycomb group protein FIE2 [K11462]
  F751_2257: WD-40 repeat-containing protein MSI1 [K10752]
  F751_4337: WD-40 repeat-containing protein MSI4 [K10752]
  F751_2294: putative UDP-N-acetylglucosamine-peptide N-acetylglucosaminyltransferase SEC [K09667; EC 2.4.1.255]
  F751_5858: putative UDP-N-acetylglucosamine-peptide N-acetylglucosaminyltransferase SPINDLY [K09667; EC 2.4.1.255]
  F751_1431: Ubiquitin-conjugating enzyme E2 28 [K06689; EC 2.3.2.23]
  F751_5126: Ubiquitin carboxyl-terminal hydrolase 12 [K11838; EC 3.4.19.12]
  F751_4863: Casein kinase II subunit beta [K03115]
  F751_2065: WD repeat-containing protein LWD1 [K11805]
  F751_2079: Testis-expressed sequence 10 protein-like protein [K14827]
  F751_0490: WD repeat-containing protein 5 [K14963]
  F751_0936: Histone deacetylase 1 [K06067; EC 3.5.1.98]
  F751_3716: Histone deacetylase 1 [K06067; EC 3.5.1.98]
  F751_3729: Histone deacetylase 1 [K06067; EC 3.5.1.98]
